Regulon: Traes_7DS_FE8BC1125 targets (part 5 of 8)
Species: Triticum aestivum
Database: PlantRegMap

Genes with the motif in their promoter, continued:
Traes_4AL_00DB56D41, Traes_4AL_015FFD887, Traes_4AL_017DF1937, Traes_4AL_0261A9559, Traes_4AL_03689A52A, Traes_4AL_042609EF0, Traes_4AL_045792989, Traes_4AL_045FB8710, Traes_4AL_058C42568, Traes_4AL_096D26391, Traes_4AL_09739B069, Traes_4AL_0BE08D907, Traes_4AL_0D09E34E6, Traes_4AL_0D7ACC0CA, Traes_4AL_0DF0B6152, Traes_4AL_0F0612B29, Traes_4AL_0F27C08FE, Traes_4AL_0FE4AF9D9, Traes_4AL_1054E4D3F, Traes_4AL_10852CECB, Traes_4AL_111931512, Traes_4AL_1159F9192, Traes_4AL_127F7689C, Traes_4AL_12A0DD222, Traes_4AL_13B109445,
Traes_4AL_142D09867, Traes_4AL_152F3794F, Traes_4AL_162BCF300, Traes_4AL_16456D1B6, Traes_4AL_16F9BB2C6, Traes_4AL_170182078, Traes_4AL_1796AD49F, Traes_4AL_1824336B8, Traes_4AL_192AF7A26, Traes_4AL_193A5756A, Traes_4AL_1947BCB81, Traes_4AL_199E1CE2E, Traes_4AL_199EE1839, Traes_4AL_1A8A51C25, Traes_4AL_1B8226A1D, Traes_4AL_1C1BDF7A0, Traes_4AL_1CA990EDF, Traes_4AL_1CC5A956F, Traes_4AL_1D16F2AC3, Traes_4AL_22CE41C6F, Traes_4AL_234E1CDF6, Traes_4AL_23F5325B3, Traes_4AL_26567AFFC, Traes_4AL_273FA87E7, Traes_4AL_27C235951,
Traes_4AL_27F2F1DB0, Traes_4AL_291072FA8, Traes_4AL_29FFD5855, Traes_4AL_2C1777AE2, Traes_4AL_2CA8F34F5, Traes_4AL_2E26DE3F6, Traes_4AL_2ED962D2C, Traes_4AL_2F6A1ED61, Traes_4AL_2FC8027D2, Traes_4AL_313E02864, Traes_4AL_33BD28950, Traes_4AL_3477AAC0B, Traes_4AL_3505A065D, Traes_4AL_350F24589, Traes_4AL_37D98E743, Traes_4AL_388619BDE, Traes_4AL_39C161D66, Traes_4AL_39D319FBC, Traes_4AL_39EBA159D, Traes_4AL_3A009739E, Traes_4AL_3C11D1759, Traes_4AL_3C7432A1E, Traes_4AL_3FFAD44ED, Traes_4AL_405CA738F, Traes_4AL_40E835A94,
Traes_4AL_418A24628, Traes_4AL_4231650FC, Traes_4AL_42B00DD28, Traes_4AL_4437AE84A, Traes_4AL_44B08D112, Traes_4AL_4538C7F1E, Traes_4AL_4628E2B0C, Traes_4AL_464720845, Traes_4AL_4653F40EF, Traes_4AL_469155166, Traes_4AL_47D62EB72, Traes_4AL_482DD0464, Traes_4AL_482E04413, Traes_4AL_48905FF9D, Traes_4AL_48BCB30A1, Traes_4AL_49D44D3BE, Traes_4AL_4A1A719C8, Traes_4AL_4B9D56131, Traes_4AL_4D0EE1369, Traes_4AL_4D4A23EC3, Traes_4AL_4DAAEA487, Traes_4AL_4E6C408DC, Traes_4AL_4EA94C33C, Traes_4AL_4FC92F73B, Traes_4AL_504C8483F,
Traes_4AL_51476D1D7, Traes_4AL_51CDEE3D5, Traes_4AL_5296B44A2, Traes_4AL_5319DD7C1, Traes_4AL_53FFE6D9F, Traes_4AL_5659286D11, Traes_4AL_573E93FCC, Traes_4AL_5819AF5D6, Traes_4AL_59C841D89, Traes_4AL_59D42FE0A, Traes_4AL_5AB6E98C71, Traes_4AL_5ACF4B16A, Traes_4AL_5B5B861D1, Traes_4AL_5BA56D723, Traes_4AL_5BA6F70F8, Traes_4AL_5C4D8798C, Traes_4AL_5D0C38C0D, Traes_4AL_5DC370146, Traes_4AL_5DE83AEC8, Traes_4AL_5DF356F5A, Traes_4AL_5E7F93445, Traes_4AL_6252B0BA0, Traes_4AL_62AF91841, Traes_4AL_64F3A317D, Traes_4AL_66692738C,
Traes_4AL_668E51F15, Traes_4AL_66D3F8329, Traes_4AL_6752FAFB9, Traes_4AL_6B088591C, Traes_4AL_6D9194FD5, Traes_4AL_70EBA0936, Traes_4AL_710B39988, Traes_4AL_723E53212, Traes_4AL_72A03AD23, Traes_4AL_7541D0C33, Traes_4AL_75D069945, Traes_4AL_77443F71A, Traes_4AL_77C11407B, Traes_4AL_7830D8A96, Traes_4AL_787822BD4, Traes_4AL_7A841CAD2, Traes_4AL_7B7DBF916, Traes_4AL_7C855931B, Traes_4AL_7D67D485A, Traes_4AL_7DCBCAF88, Traes_4AL_80FA5B873, Traes_4AL_81AAFD885, Traes_4AL_81CD2F1AF, Traes_4AL_81D65697C, Traes_4AL_82069E9E3,
Traes_4AL_826BDEABF, Traes_4AL_82AB2E772, Traes_4AL_83D4C0825, Traes_4AL_858CE90C8, Traes_4AL_85A7C60F9, Traes_4AL_873E4F2F7, Traes_4AL_8952EE772, Traes_4AL_89AD33E29, Traes_4AL_8D08D8BFF, Traes_4AL_8D16CB1C7, Traes_4AL_8D9CC6D24, Traes_4AL_8E228FA32, Traes_4AL_8E228FA321, Traes_4AL_9026A429E, Traes_4AL_9056DB0D1, Traes_4AL_91A056793, Traes_4AL_91C75CD5F, Traes_4AL_941C0E3EF, Traes_4AL_950BBBFA8, Traes_4AL_97514210E, Traes_4AL_97B41C18E, Traes_4AL_99942CBEA, Traes_4AL_99FE3F457, Traes_4AL_9A01E952D, Traes_4AL_9BF07972C,
Traes_4AL_9E66EFCF8, Traes_4AL_9EF17CC5C, Traes_4AL_9F373E931, Traes_4AL_9FA155B6B, Traes_4AL_9FCF82324, Traes_4AL_A011ED918, Traes_4AL_A02408BC8, Traes_4AL_A0565AC4C, Traes_4AL_A06C77AF6, Traes_4AL_A06C88922, Traes_4AL_A12001492, Traes_4AL_A161E44FF, Traes_4AL_A3B15DD72, Traes_4AL_A437BAD23, Traes_4AL_A5BC0BDBA, Traes_4AL_A728DE57C, Traes_4AL_A7318A091, Traes_4AL_A817C78D7, Traes_4AL_A93675BD6, Traes_4AL_AA83843E9, Traes_4AL_ABB3BB09F, Traes_4AL_AC322634F, Traes_4AL_AD81E7D4B, Traes_4AL_AD83E82B6, Traes_4AL_ADAC6337F,
Traes_4AL_ADF93BAC5, Traes_4AL_AF3BE0639, Traes_4AL_AF8EE60DD, Traes_4AL_B0ABF8863, Traes_4AL_B0C867A5B, Traes_4AL_B14C0D73F, Traes_4AL_B2BAE836A, Traes_4AL_B3EE1FFDC, Traes_4AL_B4D6FEA07, Traes_4AL_B555AD04F, Traes_4AL_B68D8BBCF, Traes_4AL_B7973571A, Traes_4AL_B8348D56E, Traes_4AL_B970181CE, Traes_4AL_B9AC4BB96, Traes_4AL_BA55AB0FC, Traes_4AL_BBCC88533, Traes_4AL_BC54910D5, Traes_4AL_BEAC14510, Traes_4AL_BFD24A892, Traes_4AL_C060BF9F6, Traes_4AL_C14FA7916, Traes_4AL_C1D3DC55D, Traes_4AL_C3FEE3FC8, Traes_4AL_C44219A44,
Traes_4AL_C55D89913, Traes_4AL_C5CDC4DBB, Traes_4AL_C5D0CF406, Traes_4AL_C73E7E6FB, Traes_4AL_C9430F2A2, Traes_4AL_C98FC32FC, Traes_4AL_C9E141215, Traes_4AL_CA2EC7BFF1, Traes_4AL_CA5EEDAD5, Traes_4AL_CAF4E16B5, Traes_4AL_CBBD3F409, Traes_4AL_CC08ED5AD, Traes_4AL_CC08ED5AD1, Traes_4AL_CE5670268, Traes_4AL_CE629C65F, Traes_4AL_CF9DF337F, Traes_4AL_D0075B3DA, Traes_4AL_D05736670, Traes_4AL_D2D7703821, Traes_4AL_D435B7DFB, Traes_4AL_D49BB2C53, Traes_4AL_D576D98B4, Traes_4AL_D60A39314, Traes_4AL_D754DC960, Traes_4AL_D867856B8,
Traes_4AL_DAC0BD20D, Traes_4AL_DB796F1F1, Traes_4AL_DB968247F, Traes_4AL_DC7AE79F3, Traes_4AL_DD3610FC1, Traes_4AL_DDA45F040, Traes_4AL_DDA45F0401, Traes_4AL_DDFD0B441, Traes_4AL_DE6DA7E39, Traes_4AL_DEB311882, Traes_4AL_DEBD59C0C, Traes_4AL_DED61AE35, Traes_4AL_DF4C76175, Traes_4AL_DF6F2E533, Traes_4AL_DF95B4734, Traes_4AL_E0E01F494, Traes_4AL_E1802724D, Traes_4AL_E18878CF5, Traes_4AL_E44957DDF, Traes_4AL_E5490C0D0, Traes_4AL_E5F012054, Traes_4AL_E60E5B7BA, Traes_4AL_E6A4DCF29, Traes_4AL_E748E3D52, Traes_4AL_E9FD810DB,
Traes_4AL_EBC56E395, Traes_4AL_EC565F87F, Traes_4AL_EC68387BA, Traes_4AL_ECDC28996, Traes_4AL_ECE6F050F, Traes_4AL_ED56EF083, Traes_4AL_EE88645E2, Traes_4AL_EE8BC5420, Traes_4AL_EEB8BBB6B, Traes_4AL_F00707FAF, Traes_4AL_F01109F78, Traes_4AL_F10FE420F, Traes_4AL_F116A349B, Traes_4AL_F128164BB, Traes_4AL_F18818B93, Traes_4AL_F1CD6BBBC, Traes_4AL_F1DC044FA, Traes_4AL_F42D25A94, Traes_4AL_F4F41969B, Traes_4AL_F5534777D, Traes_4AL_F5F1DD3F0, Traes_4AL_F60C6A5D0, Traes_4AL_F64685B47, Traes_4AL_F6A292ACF, Traes_4AL_F6BAD1FED,
Traes_4AL_F6BB3D877, Traes_4AL_F6C9E9487, Traes_4AL_F853C8660, Traes_4AL_F8D68EF65, Traes_4AL_F8F57B293, Traes_4AL_F900D312C, Traes_4AL_FABDF4EDA, Traes_4AL_FC5D66106, Traes_4AL_FD22E668D, Traes_4AL_FD22E668D1, Traes_4AL_FE4DDFC62, Traes_4AL_FEFC21AAB, Traes_4AS_00E3D206D, Traes_4AS_0194CD713, Traes_4AS_01FF56834, Traes_4AS_024E8FAF4, Traes_4AS_0277C0FF7, Traes_4AS_050F32D60, Traes_4AS_056805E40, Traes_4AS_0A784420F, Traes_4AS_0D3D9D589, Traes_4AS_0FF98225C, Traes_4AS_1183F1AA6, Traes_4AS_125EAE3ED, Traes_4AS_164F2FC6C,
Traes_4AS_1658FFBB2, Traes_4AS_16DC1E635, Traes_4AS_174B77945, Traes_4AS_1796AD49F, Traes_4AS_187E4A74B, Traes_4AS_19ECAD6DD, Traes_4AS_19FA06316, Traes_4AS_1A68F2C29, Traes_4AS_1D24D36C4, Traes_4AS_1F3163292, Traes_4AS_21E5D9689, Traes_4AS_245D85DEA, Traes_4AS_2603E68AF, Traes_4AS_2645789F1, Traes_4AS_265001E06, Traes_4AS_2718699A7, Traes_4AS_276C3C522, Traes_4AS_29B90F2D2, Traes_4AS_2B351DA61, Traes_4AS_2B4080604, Traes_4AS_2C1FF4C5D, Traes_4AS_2FBDD5B23, Traes_4AS_313DEE428, Traes_4AS_32531972C, Traes_4AS_33F061045,
Traes_4AS_37F355A3E, Traes_4AS_3883DC244, Traes_4AS_38D82BF55, Traes_4AS_3BEC84CEE, Traes_4AS_3C1F8456C, Traes_4AS_424A4DD16, Traes_4AS_45BBB36F9, Traes_4AS_47330F290, Traes_4AS_49FBFB97A, Traes_4AS_4B57EF9AD, Traes_4AS_4CDABF6E0, Traes_4AS_4EFBA88E4, Traes_4AS_519B67360, Traes_4AS_53905F273, Traes_4AS_553C18F16, Traes_4AS_5971FF832, Traes_4AS_5A0162DFE, Traes_4AS_5CA4F5234, Traes_4AS_5ED019F20, Traes_4AS_61E4A741D, Traes_4AS_620D02FAE, Traes_4AS_6285AE7F6, Traes_4AS_6483C3688, Traes_4AS_6486B493A, Traes_4AS_66E6E01E0,
Traes_4AS_68B3D79A1, Traes_4AS_6C236D93D, Traes_4AS_6D7CDA716, Traes_4AS_6DA7ECA49, Traes_4AS_6DCD71C17, Traes_4AS_70DF607CC, Traes_4AS_70F77CF1E, Traes_4AS_710B39988, Traes_4AS_7220D33B3, Traes_4AS_7427141BD, Traes_4AS_757B59E3D, Traes_4AS_78214224F, Traes_4AS_7B559A9E3, Traes_4AS_7C3419D93, Traes_4AS_7C350C88F, Traes_4AS_7D3EEB3A7, Traes_4AS_7DFD53EC8, Traes_4AS_805AEEE8A, Traes_4AS_8075D2139, Traes_4AS_830B0A199, Traes_4AS_830B8DBAF, Traes_4AS_8441D575B, Traes_4AS_85117AA8B, Traes_4AS_856CE735D, Traes_4AS_85B580603,
Traes_4AS_86FF10C36, Traes_4AS_880EB5A99, Traes_4AS_88AF0FDF6, Traes_4AS_88F47105E, Traes_4AS_8C762B638, Traes_4AS_8E7D137781, Traes_4AS_8E840E625, Traes_4AS_90997A3D7, Traes_4AS_92067319F, Traes_4AS_9270310E4, Traes_4AS_931E1170D, Traes_4AS_9421592BC, Traes_4AS_947102DD6, Traes_4AS_947C37667, Traes_4AS_94F165480, Traes_4AS_95C493717, Traes_4AS_965BCB04D, Traes_4AS_9662391A9, Traes_4AS_96F05E5DA, Traes_4AS_97A5D8F2B, Traes_4AS_986660F27, Traes_4AS_9A0DF3368, Traes_4AS_9A549792D, Traes_4AS_9CDA229D8, Traes_4AS_9EEA5E59D,
Traes_4AS_9F4E1225F, Traes_4AS_9FD7AE601, Traes_4AS_9FD7AE6011, Traes_4AS_A0CE022D5, Traes_4AS_A3AFAC88C, Traes_4AS_A6F980547, Traes_4AS_A760C0F1F, Traes_4AS_A78282154, Traes_4AS_A79A68739, Traes_4AS_A94B32035, Traes_4AS_AA04F1754, Traes_4AS_AB1EE500C, Traes_4AS_AF4D76704, Traes_4AS_B0CD74B2A, Traes_4AS_B1A3B4662, Traes_4AS_B1C8CC7AD, Traes_4AS_B2125C08D, Traes_4AS_B5D20D324, Traes_4AS_B95A1C3A1, Traes_4AS_B97A404E2, Traes_4AS_B9F2F6646, Traes_4AS_BB185944D, Traes_4AS_BB59116B6, Traes_4AS_BD5824F0C, Traes_4AS_BD60678B0,
Traes_4AS_BF07113EE, Traes_4AS_BF8C2CD02, Traes_4AS_C09276564, Traes_4AS_C318715F9, Traes_4AS_C420DEB6D, Traes_4AS_C9430F2A2, Traes_4AS_CB3F89616, Traes_4AS_CDE15123E, Traes_4AS_D30C2EF68, Traes_4AS_D45DE38D0, Traes_4AS_D4E532FEF, Traes_4AS_D58530D14, Traes_4AS_D7511DC6D, Traes_4AS_D759ED55D, Traes_4AS_D763D08C2, Traes_4AS_D950EBDB0, Traes_4AS_D9959802D, Traes_4AS_DA6382E64, Traes_4AS_DAD8FB0D2, Traes_4AS_DAF07B951, Traes_4AS_DC6504579, Traes_4AS_DD03900CB, Traes_4AS_DD16F89E7, Traes_4AS_DFAA00234, Traes_4AS_E01B18DB6,
Traes_4AS_E0CF070BC, Traes_4AS_E20BDE652, Traes_4AS_E2574EDE7, Traes_4AS_E2A56F1FE, Traes_4AS_E2E0BF011, Traes_4AS_E3238CBB7, Traes_4AS_E612DC841, Traes_4AS_EA0D504C8, Traes_4AS_EB4644A22, Traes_4AS_EBCEE40E9, Traes_4AS_EEB8BBB6B, Traes_4AS_EF940BBFF, Traes_4AS_F11702AE2, Traes_4AS_F128173A9, Traes_4AS_F238AFB04, Traes_4AS_F54BA27F7, Traes_4AS_F5F7D2A8D, Traes_4AS_F6BB3D877, Traes_4AS_F6CBDF448, Traes_4AS_FA01CAD15, Traes_4AS_FACA1EB6C, Traes_4AS_FBBB407B9, Traes_4AS_FCA9052CB, Traes_4AS_FD9FAE3D8, Traes_4AS_FFBD288B6,
Traes_4BL_003FD0FCD, Traes_4BL_03873D07C, Traes_4BL_03D173A64, Traes_4BL_04956D80D, Traes_4BL_0505D3FAF, Traes_4BL_07AF742E1, Traes_4BL_085791CB2, Traes_4BL_0A1EC345C, Traes_4BL_0C86BB8F2, Traes_4BL_0F02B2343, Traes_4BL_10608C067, Traes_4BL_111461502, Traes_4BL_121EFC9C6, Traes_4BL_12BDBA2B4, Traes_4BL_14360BF32, Traes_4BL_17BBA06EE, Traes_4BL_17E2E4298, Traes_4BL_1AEF3DFE6, Traes_4BL_1C4500370, Traes_4BL_1E6909559, Traes_4BL_1FEA56C34, Traes_4BL_1FEA56C341, Traes_4BL_21CD1442B, Traes_4BL_225D35079, Traes_4BL_265DBC64A,
Traes_4BL_29D288B35, Traes_4BL_29FC61126, Traes_4BL_2A5EEB7DE, Traes_4BL_2DCE41036, Traes_4BL_2EC596132, Traes_4BL_32EBCEABB, Traes_4BL_34FE2C7F2, Traes_4BL_37D5C24DC, Traes_4BL_39D269E13, Traes_4BL_3A376EDFD, Traes_4BL_3A48D0D84, Traes_4BL_3AF8BEB29, Traes_4BL_3DEB2B17A, Traes_4BL_3EA2CD6B0, Traes_4BL_3EFFEDE44, Traes_4BL_3FB579782, Traes_4BL_410DEBFD3, Traes_4BL_4196F5469, Traes_4BL_42EEB1AAD, Traes_4BL_436DEEBD7, Traes_4BL_44CCF5998, Traes_4BL_4887D6312, Traes_4BL_48EFAA305, Traes_4BL_4998A7AE0, Traes_4BL_49AA905EA,
Traes_4BL_4BF23E0E4, Traes_4BL_4D57AE1AF, Traes_4BL_50036DC8D, Traes_4BL_51CB77408, Traes_4BL_52C0273FD, Traes_4BL_52F044A40, Traes_4BL_554B7CDD0, Traes_4BL_55796C75B, Traes_4BL_55E5F6337, Traes_4BL_5664064B6, Traes_4BL_575EC6E17, Traes_4BL_57CBB362E, Traes_4BL_58F65AE90, Traes_4BL_596FE9C04, Traes_4BL_5C79EF029, Traes_4BL_5CD8BE36F, Traes_4BL_5E3139CBC, Traes_4BL_62FC15C35, Traes_4BL_664A41517, Traes_4BL_6A7577791, Traes_4BL_6A8990208, Traes_4BL_6DEEE98ED, Traes_4BL_6FF6D8068, Traes_4BL_7020BBFC9, Traes_4BL_70308D47F,
Traes_4BL_71DC6F8EA, Traes_4BL_72AC318FB, Traes_4BL_72EEBA4B0, Traes_4BL_743369207, Traes_4BL_78DD63002, Traes_4BL_7906F984D, Traes_4BL_7911992DE, Traes_4BL_7AF4C0292, Traes_4BL_7D37E7483, Traes_4BL_7D82EE2E5, Traes_4BL_7DA08656C, Traes_4BL_7DA2E017F, Traes_4BL_7DA9F84D0, Traes_4BL_7EBF7B708, Traes_4BL_7F70575F9, Traes_4BL_7F70E06E1, Traes_4BL_803AC4E24, Traes_4BL_803AC4E241, Traes_4BL_80C8C7E8F, Traes_4BL_83302D21A, Traes_4BL_840069083, Traes_4BL_84AF7ABD3, Traes_4BL_861B0F490, Traes_4BL_887A90A24, Traes_4BL_89CE41009,
Traes_4BL_8C7E52871, Traes_4BL_8EEF08B49, Traes_4BL_8F2D39ABB, Traes_4BL_8F74B076C, Traes_4BL_8FBBC226E, Traes_4BL_8FD2DD629, Traes_4BL_9026A429E, Traes_4BL_90C023CF9, Traes_4BL_90C56578D, Traes_4BL_921204D66, Traes_4BL_94A4E52E6, Traes_4BL_94B68D0A1, Traes_4BL_94FC6FE9E, Traes_4BL_95A0E40C5, Traes_4BL_97EDABD02, Traes_4BL_9870DCF30, Traes_4BL_99E93FE4C, Traes_4BL_9A97C5B04, Traes_4BL_9CB771AD9, Traes_4BL_9CDB177D0, Traes_4BL_9D6F5A6F7, Traes_4BL_9E0B4C9BC1, Traes_4BL_9ECEDE4D2, Traes_4BL_9F2A26511, Traes_4BL_9F2B03853,
Traes_4BL_A11BD109C, Traes_4BL_A25367D68, Traes_4BL_A2B32FCEE, Traes_4BL_A338A98AF, Traes_4BL_A42FA833B, Traes_4BL_A48C29364, Traes_4BL_A68D2FA1B, Traes_4BL_AA2A90D2F, Traes_4BL_AAB16ED8A, Traes_4BL_AB3EBF1FD, Traes_4BL_ABC469DEE, Traes_4BL_AC29E521A, Traes_4BL_AC56519F4, Traes_4BL_AC56519F41, Traes_4BL_ACC8ED9AA, Traes_4BL_ACC8ED9AA1, Traes_4BL_AEA27F9BA, Traes_4BL_B1A680FE7, Traes_4BL_B7855C71D, Traes_4BL_B8FFB0854, Traes_4BL_B92B51F5D, Traes_4BL_B9D1E9C99, Traes_4BL_BA47C5DBB, Traes_4BL_BABB18F2E, Traes_4BL_BB500A981,
Traes_4BL_BCD585643, Traes_4BL_BD339F30B, Traes_4BL_BE3E058A6, Traes_4BL_BFDE4B046, Traes_4BL_C12865A91, Traes_4BL_C19E677A3, Traes_4BL_C2B1D30BD, Traes_4BL_C509F7002, Traes_4BL_C5C94B24F, Traes_4BL_C685736BB, Traes_4BL_C7CB261F9, Traes_4BL_CAE2B9155, Traes_4BL_CC0973F16, Traes_4BL_CC2A8D056, Traes_4BL_CD3D0F2B4, Traes_4BL_CE89EFA19, Traes_4BL_CF558655C, Traes_4BL_D0075B3DA, Traes_4BL_D01E3A8D7, Traes_4BL_D0EC089BC, Traes_4BL_D10DEA6E9, Traes_4BL_D21AD2E4B, Traes_4BL_D31CA9AC6, Traes_4BL_D3F4F7AB8, Traes_4BL_D4065CF2F,
Traes_4BL_D4491E3AB, Traes_4BL_D592DBAAF, Traes_4BL_D916CAE96, Traes_4BL_D9E97AA3B, Traes_4BL_DA0FD1C1C, Traes_4BL_DA1F08EC1, Traes_4BL_DAFEC95DD, Traes_4BL_DB9678C4C, Traes_4BL_DC4681BD8, Traes_4BL_DE3B7E915, Traes_4BL_DF4C76175, Traes_4BL_E14AEE93E, Traes_4BL_E2CC8592F, Traes_4BL_E35F776B8, Traes_4BL_E65703779, Traes_4BL_E6B9520A3, Traes_4BL_E7D3CCD49, Traes_4BL_E9B610B59, Traes_4BL_EA4B13E3E, Traes_4BL_EE776171C, Traes_4BL_EEB8BBB6B, Traes_4BL_F140DE329, Traes_4BL_F4056AB1E, Traes_4BL_F5534777D, Traes_4BL_F727FA1EC1,
Traes_4BL_F77AE3447, Traes_4BL_F79F81A2F, Traes_4BL_FAEE40C4A, Traes_4BL_FBCD190E5, Traes_4BL_FCEA75450, Traes_4BL_FCFBF3C90, Traes_4BL_FD31350CB, Traes_4BL_FFA3549EB, Traes_4BS_0307B74B2, Traes_4BS_0477B793E, Traes_4BS_054F58F6C, Traes_4BS_06255463B, Traes_4BS_064D09213, Traes_4BS_06DC8C269, Traes_4BS_0A93E0090, Traes_4BS_0B76BC2BB, Traes_4BS_0D2EA290D, Traes_4BS_0E4DC503B, Traes_4BS_0EE518A12, Traes_4BS_0EFF3C2EA, Traes_4BS_0F5EBA4B6, Traes_4BS_0F601AE0D, Traes_4BS_10C7DD0FD, Traes_4BS_1207AFDD0, Traes_4BS_128FECE56,
Traes_4BS_163E4BC8C, Traes_4BS_1706C4B88, Traes_4BS_17861F122, Traes_4BS_1794BA59F, Traes_4BS_1801EEDFC, Traes_4BS_189002AB8, Traes_4BS_193C5F22C, Traes_4BS_1A326AD19, Traes_4BS_1AFBFA03C, Traes_4BS_1DCF82CB7, Traes_4BS_1F6078E0C, Traes_4BS_20BE06923, Traes_4BS_20DF7ACF6, Traes_4BS_2164C4D4C, Traes_4BS_21FAEDA1D1, Traes_4BS_22D23DFCB, Traes_4BS_23455E24F, Traes_4BS_23C17F5E9, Traes_4BS_2410AF6D9, Traes_4BS_246DF1F56, Traes_4BS_24B972631, Traes_4BS_27A9A7D5B, Traes_4BS_2933E45B2, Traes_4BS_29F45C2B0, Traes_4BS_2B65C7D03,
Traes_4BS_2DE322007, Traes_4BS_304E73D69, Traes_4BS_30AB4C61D, Traes_4BS_31D2C245A, Traes_4BS_328B9AF7E, Traes_4BS_34AF89ACE, Traes_4BS_34C44F453, Traes_4BS_34E44A827, Traes_4BS_357C0D12B, Traes_4BS_35ECA11DB, Traes_4BS_363B081EB, Traes_4BS_37569EA13, Traes_4BS_382B98EB8, Traes_4BS_389EFB38F, Traes_4BS_3A8709BF2, Traes_4BS_3CA3948CC, Traes_4BS_3DB087DC8, Traes_4BS_40C405125, Traes_4BS_41F3F632F, Traes_4BS_428349D13, Traes_4BS_43B82FD6D, Traes_4BS_447A453DE, Traes_4BS_44D6A84D9, Traes_4BS_4682CEE15, Traes_4BS_4682CEE151,
Traes_4BS_481D51B66, Traes_4BS_493976AD2, Traes_4BS_4B1025766, Traes_4BS_4B502EB03, Traes_4BS_4BC62B7F7, Traes_4BS_4BF23E0E4, Traes_4BS_532ED8F9C, Traes_4BS_539D761DB1, Traes_4BS_5690C215A, Traes_4BS_5696C8458, Traes_4BS_57F165BB1, Traes_4BS_586BB4FEC, Traes_4BS_5AB53033D, Traes_4BS_5AC244927, Traes_4BS_5CDD3FB35, Traes_4BS_5D060446C, Traes_4BS_5DF3956B1, Traes_4BS_6020E30BF, Traes_4BS_6253482BD, Traes_4BS_633B95A5C, Traes_4BS_639A25FE8, Traes_4BS_673FC21B2, Traes_4BS_6859C6ECE, Traes_4BS_68EB4FCA1, Traes_4BS_68FA4409B,
Traes_4BS_6AFF9C78A, Traes_4BS_6C4173F6C, Traes_4BS_6D9FC4E57, Traes_4BS_6EC31E8D4, Traes_4BS_6F5D015E1, Traes_4BS_71895E10E, Traes_4BS_718B422BF, Traes_4BS_72649D6C3, Traes_4BS_7322F0DC2, Traes_4BS_7579785B4, Traes_4BS_7581BABEA, Traes_4BS_76F773B8A, Traes_4BS_773A9E7B9, Traes_4BS_787A31F78, Traes_4BS_7906F984D, Traes_4BS_7A57F7E62, Traes_4BS_7ADAB9E95, Traes_4BS_7C5DDB3F8, Traes_4BS_7C5E57EDB, Traes_4BS_7DA498F76, Traes_4BS_821DF1975, Traes_4BS_83AF90FC5, Traes_4BS_83BDFC91D, Traes_4BS_83E7A4E49, Traes_4BS_8403647F6,
Traes_4BS_848DC99B5, Traes_4BS_86B854BD3, Traes_4BS_8717122ED, Traes_4BS_880FA02AB, Traes_4BS_8B4AFA7C2, Traes_4BS_8B9624521, Traes_4BS_8C4CE6CA0, Traes_4BS_8D99FAB9A, Traes_4BS_8DE3BE331, Traes_4BS_8F2CB5E84, Traes_4BS_9026A429E, Traes_4BS_904BA6DE6, Traes_4BS_915D484FE, Traes_4BS_92426F5BD, Traes_4BS_929E7B27B, Traes_4BS_94CA610E9, Traes_4BS_973D6485F, Traes_4BS_977981654, Traes_4BS_9D72D851C, Traes_4BS_9DB7DC375, Traes_4BS_9DDF3D7C6, Traes_4BS_9FFE89D57, Traes_4BS_A155A5ADC, Traes_4BS_A260A207D, Traes_4BS_A2EE12A55,
Traes_4BS_A3D3F5C3C, Traes_4BS_A53F8B91F, Traes_4BS_A5D387FA1, Traes_4BS_A63200F27, Traes_4BS_A6889972D, Traes_4BS_A7B66E010, Traes_4BS_A82D5F753, Traes_4BS_A86213875, Traes_4BS_A94355364, Traes_4BS_A9B8A9A31, Traes_4BS_AA2A90D2F, Traes_4BS_AAE1439D4, Traes_4BS_AD3C7F651, Traes_4BS_AE037BE90, Traes_4BS_AF7E1097C, Traes_4BS_AFE01397D, Traes_4BS_B2389DD65, Traes_4BS_B36D53E8B, Traes_4BS_B450D4FEA, Traes_4BS_B5519C4BF, Traes_4BS_B58193247, Traes_4BS_B7583C9C0, Traes_4BS_B7A8F8CD8, Traes_4BS_B828FAD30, Traes_4BS_B924E6BC4,
Traes_4BS_B9D1E9C99, Traes_4BS_BA032E4A1, Traes_4BS_BA40F0B84, Traes_4BS_BA47C5DBB, Traes_4BS_BBEF528AD, Traes_4BS_BDEE05EDB, Traes_4BS_C13C8A813, Traes_4BS_C14CB3523, Traes_4BS_C1F4F41E9, Traes_4BS_C20CDAE4C, Traes_4BS_C2D738209, Traes_4BS_C38774880, Traes_4BS_C4AE842F3, Traes_4BS_C8276C9CF, Traes_4BS_C94A8CDA2, Traes_4BS_C94D97F08, Traes_4BS_CA5BAEA4C, Traes_4BS_CB673DE9E, Traes_4BS_CCA83F92D, Traes_4BS_CDA2831E0, Traes_4BS_CF5BA0988, Traes_4BS_D1BBD04EA, Traes_4BS_D1FD72D6B, Traes_4BS_D21993D67, Traes_4BS_D2841A74E,
Traes_4BS_D32ECF9B3, Traes_4BS_D33A94422, Traes_4BS_D46393E69, Traes_4BS_D46CB3BFD, Traes_4BS_D5FACEFF91, Traes_4BS_D6A5C9152, Traes_4BS_D744B7C6A, Traes_4BS_D7CB5F505, Traes_4BS_D7E5E888B, Traes_4BS_D85821131, Traes_4BS_DB47471FB, Traes_4BS_DBD0417B2, Traes_4BS_DC076554D, Traes_4BS_DD4028C78, Traes_4BS_DD5E68382, Traes_4BS_DDB252BB5, Traes_4BS_DDDD362D5, Traes_4BS_DEACD7F0B, Traes_4BS_DF56DF2AF, Traes_4BS_E0F21D155, Traes_4BS_E0FC47132, Traes_4BS_E134497CD, Traes_4BS_E175EFCE9, Traes_4BS_E34537698, Traes_4BS_E345376981,
Traes_4BS_E51D6FDDA, Traes_4BS_E6A1E95AC, Traes_4BS_E789C70CC, Traes_4BS_E811DB673, Traes_4BS_E85B59834, Traes_4BS_E8F04E948, Traes_4BS_EA3A30FBE, Traes_4BS_EBB9610BB, Traes_4BS_ECFA6F553, Traes_4BS_EE827E0AE, Traes_4BS_EEB8BBB6B, Traes_4BS_EF1BF0757, Traes_4BS_EF67F6008, Traes_4BS_F02B98B35, Traes_4BS_F1D7488B8, Traes_4BS_F1FB19FF9, Traes_4BS_F2522401C, Traes_4BS_F3F72EB38, Traes_4BS_F4311929E, Traes_4BS_F4EF6282B, Traes_4BS_F5534777D, Traes_4BS_F5F34B402, Traes_4BS_F7758B920, Traes_4BS_F83CB32DD, Traes_4BS_F8C30B1DD,
Traes_4BS_FA76F97A6, Traes_4BS_FBA59B341, Traes_4BS_FBA6F6E08, Traes_4BS_FE46A63A7, Traes_4BS_FE55994BB, Traes_4BS_FE945D2FC, Traes_4BS_FF50CDF64, Traes_4DL_018609759, Traes_4DL_01E02A089, Traes_4DL_02389E20D, Traes_4DL_037B0E131, Traes_4DL_056D1B7E5, Traes_4DL_06C6DB821, Traes_4DL_074F3075B, Traes_4DL_075CEB82F, Traes_4DL_07C7ADEDF, Traes_4DL_0913AEE2D, Traes_4DL_0931069C2, Traes_4DL_0B1ABB56F, Traes_4DL_0C9B29739, Traes_4DL_0E34DFAA4, Traes_4DL_0EAC388F6, Traes_4DL_0F92D6E2B, Traes_4DL_11D9A56C3, Traes_4DL_135F552FB,
Traes_4DL_170090746, Traes_4DL_18057094B, Traes_4DL_18C8E4E5F, Traes_4DL_190DC558F, Traes_4DL_1BF075711, Traes_4DL_1C83E15D3, Traes_4DL_1F9D2B0F2, Traes_4DL_22E8337FC, Traes_4DL_230F5D947, Traes_4DL_24A409A80, Traes_4DL_24ACCB473, Traes_4DL_2527CA8BF, Traes_4DL_253F18B56, Traes_4DL_26A958CDD, Traes_4DL_26ECC8DDC, Traes_4DL_27051274A, Traes_4DL_27B98B01B, Traes_4DL_29DB79456, Traes_4DL_2C636B5DB, Traes_4DL_30BA5C47A, Traes_4DL_30D9B0865, Traes_4DL_325828141, Traes_4DL_326FB9571, Traes_4DL_34826BB32, Traes_4DL_350C0974E,
Traes_4DL_35A4A8D9A, Traes_4DL_361284F79, Traes_4DL_364668848, Traes_4DL_367544A3B, Traes_4DL_36D5EAC55, Traes_4DL_36E500776, Traes_4DL_370A59EFC, Traes_4DL_37A117E86, Traes_4DL_38D2074AF, Traes_4DL_39159EFE0, Traes_4DL_39D5C46C6, Traes_4DL_3B0C35205, Traes_4DL_3C859E5EF, Traes_4DL_3CD6AB0D3, Traes_4DL_3D9786B06, Traes_4DL_3DF578C9F, Traes_4DL_402A13792, Traes_4DL_411780390, Traes_4DL_41487751E, Traes_4DL_42D31039B, Traes_4DL_43BCBA506, Traes_4DL_4488A7886, Traes_4DL_4589C3D64, Traes_4DL_47037A6CB, Traes_4DL_49C49BF3F,
Traes_4DL_4C51D2B9F, Traes_4DL_4E03BAD65, Traes_4DL_4EB63D200, Traes_4DL_4EE7DFCCD, Traes_4DL_4F1282E1A, Traes_4DL_528E7B4F6, Traes_4DL_529524815, Traes_4DL_53236DD1F, Traes_4DL_532536E00, Traes_4DL_55503B3CD, Traes_4DL_5733CC82D, Traes_4DL_58713B695, Traes_4DL_5915E57D0, Traes_4DL_5A8B4A638, Traes_4DL_5B2217DCE, Traes_4DL_5B3B57371, Traes_4DL_5B7C0F2FC, Traes_4DL_5BA18AAB0, Traes_4DL_5BBB45AF3, Traes_4DL_5CA017A98, Traes_4DL_5E79CC79C, Traes_4DL_5FD32F58E, Traes_4DL_61D36B570, Traes_4DL_62077A769, Traes_4DL_631616695,
Traes_4DL_6481C485B, Traes_4DL_665E6EA10, Traes_4DL_686DF7171, Traes_4DL_6A47BD98B, Traes_4DL_6C4C07D23, Traes_4DL_73AABC1D1, Traes_4DL_74A03B3BE, Traes_4DL_74C40D670, Traes_4DL_74F91F3BD, Traes_4DL_79F220C7A, Traes_4DL_7A2335529, Traes_4DL_7C1FE7A7D, Traes_4DL_7C7671E61, Traes_4DL_7C8234BD1, Traes_4DL_7CD41060B, Traes_4DL_7EDAAB6BC, Traes_4DL_80CF92C2D, Traes_4DL_826C61525, Traes_4DL_828D32626, Traes_4DL_8322FF56B, Traes_4DL_83C41A77C1, Traes_4DL_878B83517, Traes_4DL_879B096BF, Traes_4DL_87D96850A, Traes_4DL_87F3C98DA,
Traes_4DL_87FDF914B, Traes_4DL_8883F7012, Traes_4DL_88ABAD6C0, Traes_4DL_89B80245B, Traes_4DL_8A9D9ACCB, Traes_4DL_8C038D25B, Traes_4DL_8CBA4B30A, Traes_4DL_8D4FAEDD9, Traes_4DL_8EBE98D02, Traes_4DL_8F0255401, Traes_4DL_8F22049B6, Traes_4DL_91F078E7E, Traes_4DL_9264FDAD8, Traes_4DL_92CA77886, Traes_4DL_92ECF403B, Traes_4DL_964466BEC, Traes_4DL_967152326, Traes_4DL_96F8D5869, Traes_4DL_978C600B5, Traes_4DL_9813B67C5, Traes_4DL_9A22B9B6D, Traes_4DL_9A258CF36, Traes_4DL_9BBFDE200, Traes_4DL_9C0E4E89C, Traes_4DL_9DB76B434,
Traes_4DL_9ED60C0DE, Traes_4DL_A0BAFF4CA, Traes_4DL_A13AE4BE6, Traes_4DL_A2012EA68, Traes_4DL_A2C831481, Traes_4DL_A30C504CF, Traes_4DL_A393B5955, Traes_4DL_A4E45D9ED, Traes_4DL_A7C1B0A43, Traes_4DL_A7EC48DF8, Traes_4DL_A90F6D14B, Traes_4DL_A9F1EF3C8, Traes_4DL_AA51A43E7, Traes_4DL_AD4A61E80, Traes_4DL_AE039EE10, Traes_4DL_AE32AFE05, Traes_4DL_AE66C66AD, Traes_4DL_B038AA14B, Traes_4DL_B1C234DED, Traes_4DL_B25F54064, Traes_4DL_B376E6CF4, Traes_4DL_B4CBFD6B4, Traes_4DL_B6034D454, Traes_4DL_BC2351A7D, Traes_4DL_BD4D4D652,
Traes_4DL_BF07113EE, Traes_4DL_BF0B81D38, Traes_4DL_C06FA1A5C, Traes_4DL_C10103F99, Traes_4DL_C778A2C6B, Traes_4DL_C7CC2BB09, Traes_4DL_C84A62566, Traes_4DL_C84A625661, Traes_4DL_CA11AD96B, Traes_4DL_CB06992BD, Traes_4DL_CBBD470E6, Traes_4DL_CC4C3EE80, Traes_4DL_CC64A40E5, Traes_4DL_CFA19981D, Traes_4DL_D0B75C9AE, Traes_4DL_D0D33BCA3, Traes_4DL_D12504B88, Traes_4DL_D3BD8A6BC, Traes_4DL_D49E6F6C8, Traes_4DL_D5982E5C6, Traes_4DL_D5EF79E9E, Traes_4DL_D5F73F691, Traes_4DL_D84567626, Traes_4DL_D938DE72D, Traes_4DL_DAB148F8A,
Traes_4DL_DB198125D, Traes_4DL_DD17D513B, Traes_4DL_DE7774064, Traes_4DL_DFCF4A15A, Traes_4DL_E1D3D3195, Traes_4DL_E38E013CD, Traes_4DL_E3CDAB32B, Traes_4DL_E82C52D46, Traes_4DL_E9801DD6D, Traes_4DL_EBA1DEFCF, Traes_4DL_EBB92EE32, Traes_4DL_EC464DA711, Traes_4DL_ED91FC50B, Traes_4DL_EDBA5F883, Traes_4DL_EEB8BBB6B, Traes_4DL_EECA52AE8, Traes_4DL_EF0269A82, Traes_4DL_EF6739023, Traes_4DL_F064084A9, Traes_4DL_F298C5299, Traes_4DL_F38ED7FB6, Traes_4DL_F43569B45, Traes_4DL_FB9159F30, Traes_4DL_FC43262F0, Traes_4DL_FDF4AED8C
